Isopentenyl diphosphate biosynthesis via mevalonate pathway in Pisolithus microcarpus 441

Class: Isoprenoid biosynthesis. Proteins placed by automatic annotation (unreviewed entries).

Sub-pathway: isopentenyl diphosphate from (R)-mevalonate
Step 1 of 3: mevalonate kinase (EC 2.7.1.36). Genes: PISMIDRAFT_673005 (A0A0D0A9X9)
  (R)-mevalonate + ATP = (R)-5-phosphomevalonate + ADP + H(+) [RHEA:17065]
Step 2 of 3: phosphomevalonate kinase (EC 2.7.4.2). Genes: PISMIDRAFT_7966 (A0A0C9ZPR1)
  (R)-5-phosphomevalonate + ATP = (R)-5-diphosphomevalonate + ADP [RHEA:16341]
Step 3 of 3: diphosphomevalonate decarboxylase (EC 4.1.1.33). Genes: PISMIDRAFT_97834 (A0A0C9ZYI8)
  (R)-5-diphosphomevalonate + ATP = isopentenyl diphosphate + ADP + CO2 + phosphate [RHEA:23732]
